One subsystem of AGORA2 Pediococcus acidilactici ERR2221294, a genome-scale metabolic model of Pediococcus acidilactici ERR2221294, version 2.01: 64 reactions and 28 genes.
Reactions are grouped by the subsystem they have in other AGORA2 strains.

reaction | equation | compartment | EC | gene rule | PMID
CDP-glycerol polyglycerophosphate glycerophosphotransferase | N-Acetyl-beta-D-mannosaminyl-1,4-N-acetyl-D- glucosaminyldiphosphoundecaprenol + 45 CDPglycerol <=> 45 CMP + 45 H+ + Prenol-45n teichoic acid | cytoplasm | - | (ERR2221294.contigs.RAST.CDS.1480 or ERR2221294.contigs.RAST.CDS.52 or ERR2221294.contigs.RAST.CDS.54) and (ERR2221294.contigs.RAST.CDS.980 or ERR2221294.contigs.RAST.CDS.1479) | -
D-alanine-polyphosphoribitol ligase | 45 D-alanine + 45 ATP + Prenol-45n teichoic acid => 45 AMP + 45 H2O + 45 Diphosphate + Prenol-45n teichoic acid-alanine substituted | cytoplasm | - | ERR2221294.contigs.RAST.CDS.971 and ERR2221294.contigs.RAST.CDS.968 and ERR2221294.contigs.RAST.CDS.969 and ERR2221294.contigs.RAST.CDS.970 | -
Teichoic acid D-alanine substituted export | Peptidoglycan polymer (n-1 subunits) + Prenol-45n teichoic acid-alanine substituted <=> glycerol teichoic acid (n=45), linked, D-ala substituted + Undecaprenyl phosphate | cytoplasm | - | ERR2221294.contigs.RAST.CDS.981 and ERR2221294.contigs.RAST.CDS.982 | -
UDP-N-acetylglucosamine:undecaprenylphosphate N-acetylglucosamine -1-phosphate transferase | UDP-N-acetyl-alpha-D-glucosamine(2-) + Undecaprenyl phosphate => UMP + Undecaprenyl diphospho N-acetyl-glucosamine | cytoplasm | 2.7.8.33 | ERR2221294.contigs.RAST.CDS.818 | -
Minor teichoic acid synthesis (n=30) | H2O + 30 UDP-N-acetyl-D-galactosamine(2-) + 30 UDPglucose <=> minor teichoic acid (acetylgalactosamine glucose phosphate, n=30) + 30 UDP + 30 UMP | cytoplasm | - | - | -
phospho-N-acetylmuramoyl-pentapeptide-transferase (gamma-glutamate) | UDP-N-acetylmuramoyl-L-alanyl-gamma-D-glutamyl-L-lysyl-D-alanyl-D-alanine + Undecaprenyl phosphate => Undecaprenyl-diphospho-N-acetylmuramoyl-L-alanyl-gamma-D-glutamyl-L-lysyl-D-alanyl-D-alanine + UMP | cytoplasm | 2.7.8.13 | ERR2221294.contigs.RAST.CDS.1381 | -
UDP-N-acetylglucosamine-N-acetylmuramyl-(pentapeptide)pyrophosphoryl-undecaprenol N-acetylglucosamine transferase | Undecaprenyl-diphospho-N-acetylmuramoyl-L-alanyl-gamma-D-glutamyl-L-lysyl-D-alanyl-D-alanine + UDP-N-acetyl-alpha-D-glucosamine(2-) => H+ + Undecaprenyl-diphospho-N-acetylmuramoyl-(N-acetylglucosamine)-L-alanyl-gamma-D-glutamyl-L-lysyl-D-alanyl-D-alanine + UDP | cytoplasm | 2.4.1.227 | ERR2221294.contigs.RAST.CDS.1383 | -
glutamine synthetase (uaaGgla) | ATP + Ammonium + Undecaprenyl-diphospho-N-acetylmuramoyl-(N-acetylglucosamine)-L-alanyl-gamma-D-glutamyl-L-lysyl-D-alanyl-D-alanine => ADP + H+ + phosphate + Undecaprenyl-diphospho-N-acetylmuramoyl-(N-acetylglucosamine)-L-alanyl-D-isoglutaminyl-L-lysyl-D-alanyl-D-alanine | cytoplasm | 6.3.1.2 | ERR2221294.contigs.RAST.CDS.1775 | -
phospho-N-acetylmuramoyl-pentapeptide-transferase (meso-2,6-diaminopimelate) | Undecaprenyl phosphate + UDP-N-acetylmuramoyl-L-alanyl-D-glutamyl-meso-2,6-diaminopimeloyl-D-alanyl-D-alanine => Undecaprenyl-diphospho-N-acetylmuramoyl-L-alanyl-D-glutamyl-meso-2,6-diaminopimeloyl-D-alanyl-D-alanine + UMP | cytoplasm | 2.7.8.13 | ERR2221294.contigs.RAST.CDS.1381 | -
UDP-N-acetylglucosamine-N-acetylmuramyl-(pentapeptide)pyrophosphoryl-undecaprenol N-acetylglucosamine transferase | UDP-N-acetyl-alpha-D-glucosamine(2-) + Undecaprenyl-diphospho-N-acetylmuramoyl-L-alanyl-D-glutamyl-meso-2,6-diaminopimeloyl-D-alanyl-D-alanine => H+ + Undecaprenyl-diphospho-N-acetylmuramoyl-(N-acetylglucosamine)-L-ala-D-glu-meso-2,6-diaminopimeloyl-D-ala-D-ala + UDP | cytoplasm | 2.4.1.227 | ERR2221294.contigs.RAST.CDS.1383 | -
glutamine synthetase (uaagmda) | ATP + Ammonium + Undecaprenyl-diphospho-N-acetylmuramoyl-(N-acetylglucosamine)-L-ala-D-glu-meso-2,6-diaminopimeloyl-D-ala-D-ala => ADP + H+ + phosphate + Undecaprenyl-diphospho-N-acetylmuramoyl-(N-acetylglucosamine)-L-alanyl-D-glutaminyl-meso-2,6-diaminopimeloyl-D-alanyl-D-alanine | cytoplasm | 6.3.1.2 | ERR2221294.contigs.RAST.CDS.1775 | -
Peptidoglycan subunit synthesis | Peptidoglycan polymer (n-1 subunits) + H+ + Undecaprenyl-diphospho-N-acetylmuramoyl-(N-acetylglucosamine)-L-ala-D-glu-meso-2,6-diaminopimeloyl-D-ala-D-ala => Peptidoglycan polymer (n subunits) + CO2 + Undecaprenyl diphosphate | cytoplasm | - | ERR2221294.contigs.RAST.CDS.1642 or ERR2221294.contigs.RAST.CDS.1845 | -
undecaprenyl-diphosphatase | H2O + Undecaprenyl diphosphate => H+ + phosphate + Undecaprenyl phosphate | cytoplasm | 3.6.1.27 | - | -
Teichoic acid glucose substituted export | Peptidoglycan polymer (n-1 subunits) + Prenol-45n teichoic acid-glucose substituted <=> glycerol teichoic acid (n=45), linked, glucose substituted + Undecaprenyl phosphate | cytoplasm | - | ERR2221294.contigs.RAST.CDS.982 and ERR2221294.contigs.RAST.CDS.981 | -
Teichoic acid unsubstituted export | Peptidoglycan polymer (n-1 subunits) + Prenol-45n teichoic acid <=> glycerol teichoic acid (n=45), linked, unsubstituted + Undecaprenyl phosphate | cytoplasm | - | ERR2221294.contigs.RAST.CDS.982 and ERR2221294.contigs.RAST.CDS.981 | -
Polyglycerol-phosphate alpha-glucosyltransferase | Prenol-45n teichoic acid + 45 UDPglucose <=> 45 H+ + Prenol-45n teichoic acid-glucose substituted + 45 UDP | cytoplasm | - | ERR2221294.contigs.RAST.CDS.107 or ERR2221294.contigs.RAST.CDS.106 | -
glucosamine-1-phosphate N-acetyltransferase | Acetyl-CoA + D-Glucosamine 1-phosphate => N-Acetyl-D-glucosamine 1-phosphate + CoA + H+ | cytoplasm | 2.3.1.157 | ERR2221294.contigs.RAST.CDS.647 and ERR2221294.contigs.RAST.CDS.647 | -
glutamine synthetase (uaaAgld) | ATP + Ammonium + Undecaprenyl-diphospho-N-acetylmuramoyl-(N-acetylglucosamine)-L-alanyl-D-glutamyl-L-lysyl-D-alanyl-D-alanine => ADP + H+ + phosphate + Undecaprenyl-diphospho-N-acetylmuramoyl-(N-acetylglucosamine)-L-alanyl-D-glutaminyl-L-lysyl-D-alanyl-D-alanine | cytoplasm | 6.3.1.2 | ERR2221294.contigs.RAST.CDS.1775 | -
Hexadecanoyl(palmitoyl)-glycerol-3-phosphate O-acyltransferase | Glycerol 3-phosphate + fa6coa,Iso-C16:0 CoA Isohexadecanoyl-CoA <=> 1-hexadecanoyl-sn-glycerol 3-phosphate + CoA | cytoplasm | - | ERR2221294.contigs.RAST.CDS.1736 and ERR2221294.contigs.RAST.CDS.1597 | -
phosphoglucosamine mutase | D-Glucosamine 1-phosphate <=> D-Glucosamine 6-phosphate | cytoplasm | 5.4.2.10 | ERR2221294.contigs.RAST.CDS.870 or ERR2221294.contigs.RAST.CDS.840 | -
Stearoyl-glycerol-3-phosphate O-acyltransferase | Glycerol 3-phosphate + Stearoyl-CoA (n-C18:0CoA) => 1-octadecanoyl-sn-glycerol 3-phosphate + CoA | cytoplasm | - | ERR2221294.contigs.RAST.CDS.1597 and ERR2221294.contigs.RAST.CDS.1736 | -
Tetradecanoyl-CoA(myristoyl)-glycerol-3-phosphate O-acyltransferase | Glycerol 3-phosphate + Tetradecanoyl-CoA (n-C14:0CoA) <=> 1-tetradecanoyl-sn-glycerol 3-phosphate + CoA | cytoplasm | - | ERR2221294.contigs.RAST.CDS.1736 and ERR2221294.contigs.RAST.CDS.1597 | -
myristoyl-lipoteichoic acid synthesis (n=24), linked, unsubstituted | 24 CDPglycerol + Diglucosyl-1,2 dimyristoylglycerol <=> 24 CMP + 24 H+ + Myristoyllipoteichoic acid (n=24), linked, unsubstituted | cytoplasm | 2.7.8.12 | ERR2221294.contigs.RAST.CDS.54 or ERR2221294.contigs.RAST.CDS.1480 or ERR2221294.contigs.RAST.CDS.52 | -
Myristoyl-lipoteichoic acid synthesis n=24 linked glucose substituted | Myristoyllipoteichoic acid (n=24), linked, unsubstituted + 24 UDPglucose <=> 24 H+ + Myristoyllipoteichoic acid (n=24), linked, glucose substituted + 24 UDP | cytoplasm | - | ERR2221294.contigs.RAST.CDS.107 or ERR2221294.contigs.RAST.CDS.106 | -
Myristoyl-lipoteichoic acid synthesis n=24 unlinked D-alanine substituted | 24 D-alanine + 24 ATP + Myristoyllipoteichoic acid (n=24), linked, unsubstituted => 24 AMP + 24 H2O + Myristoyllipoteichoic acid (n=24), linked, D-alanine substituted + 24 Diphosphate | cytoplasm | - | ERR2221294.contigs.RAST.CDS.968 | -
myristoyl-lipoteichoic acid synthesis (n=24), linked, N-acetylglucosamine substituted | Myristoyllipoteichoic acid (n=24), linked, unsubstituted + 24 UDP-N-acetyl-alpha-D-glucosamine(2-) <=> 24 H+ + Myristoyllipoteichoic acid (n=24), linked, N-acetyl-D-glucosamine + 24 UDP | cytoplasm | 2.7.8.- | ERR2221294.contigs.RAST.CDS.818 | -
palmitoyl-lipoteichoic acid synthesis (n=24), linked, unsubstituted | 24 CDPglycerol + Diglucosyl-1,2 dipalmitoylglycerol <=> 24 CMP + 24 H+ + Palmitoyllipoteichoic acid (n=24), linked, unsubstituted | cytoplasm | 2.7.8.12 | ERR2221294.contigs.RAST.CDS.54 or ERR2221294.contigs.RAST.CDS.1480 or ERR2221294.contigs.RAST.CDS.52 | -
Palmitoyl-lipoteichoic acid synthesis n=24 linked glucose substituted | Palmitoyllipoteichoic acid (n=24), linked, unsubstituted + 24 UDPglucose <=> 24 H+ + Palmitoyllipoteichoic acid (n=24), linked, glucose substituted + 24 UDP | cytoplasm | - | ERR2221294.contigs.RAST.CDS.106 or ERR2221294.contigs.RAST.CDS.107 | -
Palmitoyl-lipoteichoic acid synthesis n=24 unlinked D-alanine substituted | 24 D-alanine + 24 ATP + Palmitoyllipoteichoic acid (n=24), linked, unsubstituted => 24 AMP + 24 H2O + Palmitoyllipoteichoic acid (n=24), linked, D-alanine substituted + 24 Diphosphate | cytoplasm | - | ERR2221294.contigs.RAST.CDS.968 | -
palmitoyl-lipoteichoic acid synthesis (n=24), linked, N-acetylglucosamine substituted | Palmitoyllipoteichoic acid (n=24), linked, unsubstituted + 24 UDP-N-acetyl-alpha-D-glucosamine(2-) <=> 24 H+ + Palmitoyllipoteichoic acid (n=24), linked, N-acetyl-D-glucosamine + 24 UDP | cytoplasm | 2.7.8.- | ERR2221294.contigs.RAST.CDS.818 | -
stearoyl-lipoteichoic acid synthesis (n=24), linked, unsubstituted | 24 CDPglycerol + Diglucosyl-1,2 distearoylglycerol <=> 24 CMP + 24 H+ + Stearoyllipoteichoic acid (n=24), linked, unsubstituted | cytoplasm | 2.7.8.12 | ERR2221294.contigs.RAST.CDS.54 or ERR2221294.contigs.RAST.CDS.52 or ERR2221294.contigs.RAST.CDS.1480 | -
Stearoyl-lipoteichoic acsd synthesis n=24 linked glucose substituted | Stearoyllipoteichoic acid (n=24), linked, unsubstituted + 24 UDPglucose <=> 24 H+ + Stearoyllipoteichoic acid (n=24), linked, glucose substituted + 24 UDP | cytoplasm | - | ERR2221294.contigs.RAST.CDS.107 or ERR2221294.contigs.RAST.CDS.106 | -
Stearoyl-lipoteichoic acid synthesis n=24 unlinked D-alanine substituted | 24 D-alanine + 24 ATP + Stearoyllipoteichoic acid (n=24), linked, unsubstituted => 24 AMP + 24 H2O + 24 Diphosphate + Stearoyllipoteichoic acid (n=24), linked, D-alanine substituted | cytoplasm | - | ERR2221294.contigs.RAST.CDS.968 | -
stearoyl-lipoteichoic acid synthesis (n=24), linked, N-acetylglucosamine substituted | Stearoyllipoteichoic acid (n=24), linked, unsubstituted + 24 UDP-N-acetyl-alpha-D-glucosamine(2-) <=> 24 H+ + Stearoyllipoteichoic acid (n=24), linked, N-acetyl-D-glucosamine + 24 UDP | cytoplasm | 2.7.8.- | ERR2221294.contigs.RAST.CDS.818 | -
anteisopentadecanoyl-lipoteichoic acid synthesis (n=24), linked, unsubstituted | 24 CDPglycerol + Diglucosyl-1,2 dianteisopentadecanoylglycerol <=> Anteisopentadecanoyllipoteichoic acid (n=24), linked, unsubstituted + 24 CMP + 24 H+ | cytoplasm | 2.7.8.12 | ERR2221294.contigs.RAST.CDS.1480 or ERR2221294.contigs.RAST.CDS.52 or ERR2221294.contigs.RAST.CDS.54 | -
Anteisopentadecanoyl-lipoteichoic acid synthesis n=24 linked glucose substituted | Anteisopentadecanoyllipoteichoic acid (n=24), linked, unsubstituted + 24 UDPglucose <=> Anteisopentadecanoyllipoteichoic acid (n=24), linked, glucose substituted + 24 H+ + 24 UDP | cytoplasm | - | ERR2221294.contigs.RAST.CDS.107 or ERR2221294.contigs.RAST.CDS.106 | -
Anteisopentadecanoyl-lipoteichoic acid synthesis n=24 unlinked D-alanine substituted | Anteisopentadecanoyllipoteichoic acid (n=24), linked, unsubstituted + 24 D-alanine + 24 ATP => Anteisopentadecanoyllipoteichoic acid (n=24), linked, D-alanine substituted + 24 AMP + 24 H2O + 24 Diphosphate | cytoplasm | - | ERR2221294.contigs.RAST.CDS.968 | -
anteisopentadecanoyl-lipoteichoic acid synthesis (n=24), linked, N-acetylglucosamine substituted | Anteisopentadecanoyllipoteichoic acid (n=24), linked, unsubstituted + 24 UDP-N-acetyl-alpha-D-glucosamine(2-) <=> Anteisopentadecanoyllipoteichoic acid (n=24), linked, N-acetyl-D-glucosamine + 24 H+ + 24 UDP | cytoplasm | 2.7.8.- | ERR2221294.contigs.RAST.CDS.818 | -
anteisoheptadecanoyl-lipoteichoic acid synthesis (n=24), linked, unsubstituted | 24 CDPglycerol + Diglucosyl-1,2 dianteisoheptadecanoylglycerol <=> Anteisoheptadecanoyllipoteichoic acid (n=24), linked, unsubstituted + 24 CMP + 24 H+ | cytoplasm | 2.7.8.12 | ERR2221294.contigs.RAST.CDS.54 or ERR2221294.contigs.RAST.CDS.52 or ERR2221294.contigs.RAST.CDS.1480 | -
Anteisoheptadecanoyl-lipoteichoic acid synthesis n=24 linked glucose substituted | Anteisoheptadecanoyllipoteichoic acid (n=24), linked, unsubstituted + 24 UDPglucose <=> Anteisoheptadecanoyllipoteichoic acid (n=24), linked, glucose substituted + 24 H+ + 24 UDP | cytoplasm | - | ERR2221294.contigs.RAST.CDS.107 or ERR2221294.contigs.RAST.CDS.106 | -
Anteisoheptadecanoyl-lipoteichoic acid synthesis n=24 unlinked D-alanine substituted | Anteisoheptadecanoyllipoteichoic acid (n=24), linked, unsubstituted + 24 D-alanine + 24 ATP => Anteisoheptadecanoyllipoteichoic acid (n=24), linked, D-alanine substituted + 24 AMP + 24 H2O + 24 Diphosphate | cytoplasm | - | ERR2221294.contigs.RAST.CDS.968 | -
anteisoheptadecanoyl-lipoteichoic acid synthesis (n=24), linked, N-acetylglucosamine substituted | Anteisoheptadecanoyllipoteichoic acid (n=24), linked, unsubstituted + 24 UDP-N-acetyl-alpha-D-glucosamine(2-) <=> Anteisoheptadecanoyllipoteichoic acid (n=24), linked, N-acetyl-D-glucosamine + 24 H+ + 24 UDP | cytoplasm | 2.7.8.- | ERR2221294.contigs.RAST.CDS.818 | -
isotetradecanoyl-lipoteichoic acid synthesis (n=24), linked, unsubstituted | 24 CDPglycerol + Diglucosyl-1,2 diisotetradecanoylglycerol <=> 24 CMP + 24 H+ + Isotetradecanoyllipoteichoic acid (n=24), linked, unsubstituted | cytoplasm | 2.7.8.12 | ERR2221294.contigs.RAST.CDS.54 or ERR2221294.contigs.RAST.CDS.1480 or ERR2221294.contigs.RAST.CDS.52 | -
Isotetradecanoyl-lipoteichoic acid synthesis n=24 linked glucose substituted | Isotetradecanoyllipoteichoic acid (n=24), linked, unsubstituted + 24 UDPglucose <=> 24 H+ + Isotetradecanoyllipoteichoic acid (n=24), linked, glucose substituted + 24 UDP | cytoplasm | - | ERR2221294.contigs.RAST.CDS.107 or ERR2221294.contigs.RAST.CDS.106 | -
Isotetradecanoyl-lipoteichoic acid synthesis n=24 unlinked D-alanine substituted | 24 D-alanine + 24 ATP + Isotetradecanoyllipoteichoic acid (n=24), linked, unsubstituted => 24 AMP + 24 H2O + Isotetradecanoyllipoteichoic acid (n=24), linked, D-alanine substituted + 24 Diphosphate | cytoplasm | - | ERR2221294.contigs.RAST.CDS.968 | -
isotetradecanoyl-lipoteichoic acid synthesis (n=24), linked, N-acetylglucosamine substituted | Isotetradecanoyllipoteichoic acid (n=24), linked, unsubstituted + 24 UDP-N-acetyl-alpha-D-glucosamine(2-) <=> 24 H+ + Isotetradecanoyllipoteichoic acid (n=24), linked, N-acetyl-D-glucosamine + 24 UDP | cytoplasm | 2.7.8.- | ERR2221294.contigs.RAST.CDS.818 | -
isopentadecanoyl-lipoteichoic acid synthesis (n=24), linked, unsubstituted | 24 CDPglycerol + Diglucosyl-1,2 diisopentadecanoylglycerol <=> 24 CMP + 24 H+ + Isopentadecanoyllipoteichoic acid (n=24), linked, unsubstituted | cytoplasm | 2.7.8.12 | ERR2221294.contigs.RAST.CDS.54 or ERR2221294.contigs.RAST.CDS.1480 or ERR2221294.contigs.RAST.CDS.52 | -
Isopentadecanoyl-lipoteichoic acid synthesis n=24 linked glucose substituted | Isopentadecanoyllipoteichoic acid (n=24), linked, unsubstituted + 24 UDPglucose <=> 24 H+ + Isopentadecanoyllipoteichoic acid (n=24), linked, glucose substituted + 24 UDP | cytoplasm | - | ERR2221294.contigs.RAST.CDS.107 or ERR2221294.contigs.RAST.CDS.106 | -
Isopentadecanoyl-lipoteichoic acid synthesis n=24 unlinked D-alanine substituted | 24 D-alanine + 24 ATP + Isopentadecanoyllipoteichoic acid (n=24), linked, unsubstituted => 24 AMP + 24 H2O + Isopentadecanoyllipoteichoic acid (n=24), linked, D-alanine substituted + 24 Diphosphate | cytoplasm | - | ERR2221294.contigs.RAST.CDS.968 | -
isopentadecanoyl-lipoteichoic acid synthesis (n=24), linked, N-acetylglucosamine substituted | Isopentadecanoyllipoteichoic acid (n=24), linked, unsubstituted + 24 UDP-N-acetyl-alpha-D-glucosamine(2-) <=> 24 H+ + Isopentadecanoyllipoteichoic acid (n=24), linked, N-acetyl-D-glucosamine + 24 UDP | cytoplasm | 2.7.8.- | ERR2221294.contigs.RAST.CDS.818 | -
isohexadecanoyl-lipoteichoic acid synthesis (n=24), linked, unsubstituted | 24 CDPglycerol + Diglucosyl-1,2 diisohexadecanoylglycerol <=> 24 CMP + 24 H+ + Isohexadecanoyllipoteichoic acid (n=24), linked, unsubstituted | cytoplasm | 2.7.8.12 | ERR2221294.contigs.RAST.CDS.1480 or ERR2221294.contigs.RAST.CDS.52 or ERR2221294.contigs.RAST.CDS.54 | -
Isohexadecanoyl-lipoteichoic acid synthesis n=24 linked glucose substituted | Isohexadecanoyllipoteichoic acid (n=24), linked, unsubstituted + 24 UDPglucose <=> 24 H+ + Isohexadecanoyllipoteichoic acid (n=24), linked, glucose substituted + 24 UDP | cytoplasm | - | ERR2221294.contigs.RAST.CDS.106 or ERR2221294.contigs.RAST.CDS.107 | -
Isohexadecanoyl-lipoteichoic acid synthesis n=24 unlinked D-alanine substituted | 24 D-alanine + 24 ATP + Isohexadecanoyllipoteichoic acid (n=24), linked, unsubstituted => 24 AMP + 24 H2O + Isohexadecanoyllipoteichoic acid (n=24), linked, D-alanine substituted + 24 Diphosphate | cytoplasm | - | ERR2221294.contigs.RAST.CDS.968 | -
isohexadecanoyl-lipoteichoic acid synthesis (n=24), linked, N-acetylglucosamine substituted | Isohexadecanoyllipoteichoic acid (n=24), linked, unsubstituted + 24 UDP-N-acetyl-alpha-D-glucosamine(2-) <=> 24 H+ + Isohexadecanoyllipoteichoic acid (n=24), linked, N-acetyl-D-glucosamine + 24 UDP | cytoplasm | 2.7.8.- | ERR2221294.contigs.RAST.CDS.818 | -
isoheptadecanoyl-lipoteichoic acid synthesis (n=24), linked, unsubstituted | 24 CDPglycerol + Diglucosyl-1,2 diisoheptadecanoylglycerol <=> 24 CMP + 24 H+ + Isoheptadecanoyllipoteichoic acid (n=24), linked, unsubstituted | cytoplasm | 2.7.8.12 | ERR2221294.contigs.RAST.CDS.52 or ERR2221294.contigs.RAST.CDS.1480 or ERR2221294.contigs.RAST.CDS.54 | -
Isoheptadecanoyl-lipoteichoic acid synthesis n=24 linked glucose substituted | Isoheptadecanoyllipoteichoic acid (n=24), linked, unsubstituted + 24 UDPglucose <=> 24 H+ + Isoheptadecanoyllipoteichoic acid (n=24), linked, glucose substituted + 24 UDP | cytoplasm | - | ERR2221294.contigs.RAST.CDS.107 or ERR2221294.contigs.RAST.CDS.106 | -
Isoheptadecanoyl-lipoteichoic acid synthesis n=24 unlinked D-alanine substituted | 24 D-alanine + 24 ATP + Isoheptadecanoyllipoteichoic acid (n=24), linked, unsubstituted => 24 AMP + 24 H2O + Isoheptadecanoyllipoteichoic acid (n=24), linked, D-alanine substituted + 24 Diphosphate | cytoplasm | - | ERR2221294.contigs.RAST.CDS.968 | -
isoheptadecanoyl-lipoteichoic acid synthesis (n=24), linked, N-acetylglucosamine substituted | Isoheptadecanoyllipoteichoic acid (n=24), linked, unsubstituted + 24 UDP-N-acetyl-alpha-D-glucosamine(2-) <=> 24 H+ + Isoheptadecanoyllipoteichoic acid (n=24), linked, N-acetyl-D-glucosamine + 24 UDP | cytoplasm | 2.7.8.- | ERR2221294.contigs.RAST.CDS.818 | -
UDP-N-acetylenolpyruvoylglucosamine reductase | H+ + NADPH + UDP-N-acetyl-3-O-(1-carboxyvinyl)-D-glucosamine => NADP+ + UDP-N-acetylmuramate | cytoplasm | 1.1.1.158 | ERR2221294.contigs.RAST.CDS.867 | -
UDP-N-acetylmuramoyl-L-alanine synthetase | L-alanine + ATP + UDP-N-acetylmuramate => ADP + H+ + phosphate + UDP-N-acetylmuramoyl-L-alanine | cytoplasm | 6.3.2.8 | ERR2221294.contigs.RAST.CDS.1830 | -
UDP-N-acetylmuramoyl-L-alanyl-D-glutamate synthetase | ATP + D-Glutamate + UDP-N-acetylmuramoyl-L-alanine => ADP + H+ + phosphate + UDP-N-acetylmuramoyl-L-alanyl-D-glutamate | cytoplasm | 6.3.2.9 | ERR2221294.contigs.RAST.CDS.1382 | -
UDP-N-acetylmuramoyl-L-alanyl-D-glutamyl-meso-2,6-diaminopimelate synthetase | meso-2,6-Diaminoheptanedioate + ATP + UDP-N-acetylmuramoyl-L-alanyl-D-glutamate => ADP + H+ + phosphate + UDP-N-acetylmuramoyl-L-alanyl-D-gamma-glutamyl-meso-2,6-diaminopimelate | cytoplasm | 6.3.2.13 | - | -
UDP-N-acetylmuramoyl-L-alanyl-D-glutamyl-meso-2,6-diaminopimeloyl-D-alanyl-D-alanine synthetase | D-Alanyl-D-alanine + ATP + UDP-N-acetylmuramoyl-L-alanyl-D-gamma-glutamyl-meso-2,6-diaminopimelate => ADP + H+ + phosphate + UDP-N-acetylmuramoyl-L-alanyl-D-glutamyl-meso-2,6-diaminopimeloyl-D-alanyl-D-alanine | cytoplasm | 6.3.2.15 | - | -
Undecaprenyl diphosphate synthase | Farnesyl diphosphate + 8 Isopentenyl diphosphate => 8 Diphosphate + Undecaprenyl diphosphate | cytoplasm | 2.5.1.31 | ERR2221294.contigs.RAST.CDS.1692 | -

Genes: ERR2221294.contigs.RAST.CDS.818, ERR2221294.contigs.RAST.CDS.971, ERR2221294.contigs.RAST.CDS.968, ERR2221294.contigs.RAST.CDS.969, ERR2221294.contigs.RAST.CDS.970, ERR2221294.contigs.RAST.CDS.1480, ERR2221294.contigs.RAST.CDS.52, ERR2221294.contigs.RAST.CDS.54, ERR2221294.contigs.RAST.CDS.980, ERR2221294.contigs.RAST.CDS.1479, ERR2221294.contigs.RAST.CDS.647, ERR2221294.contigs.RAST.CDS.1775, ERR2221294.contigs.RAST.CDS.1736, ERR2221294.contigs.RAST.CDS.1597, ERR2221294.contigs.RAST.CDS.1381, ERR2221294.contigs.RAST.CDS.1642, ERR2221294.contigs.RAST.CDS.1845, ERR2221294.contigs.RAST.CDS.870, ERR2221294.contigs.RAST.CDS.840, ERR2221294.contigs.RAST.CDS.107, ERR2221294.contigs.RAST.CDS.106, ERR2221294.contigs.RAST.CDS.981, ERR2221294.contigs.RAST.CDS.982, ERR2221294.contigs.RAST.CDS.1383, ERR2221294.contigs.RAST.CDS.1382, ERR2221294.contigs.RAST.CDS.1830, ERR2221294.contigs.RAST.CDS.867, ERR2221294.contigs.RAST.CDS.1692

Subsystem: Cell wall biosynthesis